Organism: Flavobacterium reichenbachii. Proteins placed by automatic annotation (unreviewed entries).

Sub-pathway: menaquinol from 1,4-dihydroxy-2-naphthoate
Step 1 of 2: 1,4-dihydroxy-2-naphthoate polyprenyltransferase (EC 2.5.1.74). Genes: menA (IW19_03575, A0A085ZJQ4)
  an all-trans-polyprenyl diphosphate + 1,4-dihydroxy-2-naphthoate + H(+) = a 2-demethylmenaquinol + CO2 + diphosphate [RHEA:26478]
Step 2 of 2: demethylmenaquinone methyltransferase (EC 2.1.1.163). Genes: menG (IW19_16500, A0A085ZRE9)
  a 2-demethylmenaquinol + S-adenosyl-L-methionine = a menaquinol + S-adenosyl-L-homocysteine + H(+) [RHEA:42640]

Not placed at a step:
Member: 2-succinyl-5-enolpyruvyl-6-hydroxy-3-cyclohexene-1-carboxylic-acid synthase (EC 2.2.1.9). Genes: menD (IW19_03615, A0A085ZJR0)
  isochorismate + 2-oxoglutarate + H(+) = 5-enolpyruvoyl-6-hydroxy-2-succinyl-cyclohex-3-ene-1-carboxylate + CO2 [RHEA:25593]
Member: 1,4-dihydroxy-2-naphthoyl-CoA synthase (EC 4.1.3.36). Genes: menB (IW19_03580, A0A085ZJQ5)
  2-succinylbenzoyl-CoA + H(+) = 1,4-dihydroxy-2-naphthoyl-CoA + H2O [RHEA:26562]

Pathway: menaquinone biosynthesis (quinol/quinone metabolism) in Flavobacterium reichenbachii.
